(R)-pantothenate biosynthesis in Neolentinus lepideus HHB14362 ss-1

Class: Cofactor biosynthesis. Proteins placed by automatic annotation (unreviewed entries).

Sub-pathway: (R)-pantoate from 3-methyl-2-oxobutanoate
Step 1 of 2: 3-methyl-2-oxobutanoate hydroxymethyltransferase (EC 2.1.2.11). Genes: NEOLEDRAFT_1180883 (A0A165QIQ8)
  (6R)-5,10-methylene-5,6,7,8-tetrahydrofolate + 3-methyl-2-oxobutanoate + H2O = 2-dehydropantoate + (6S)-5,6,7,8-tetrahydrofolate [RHEA:11824]

Sub-pathway: (R)-pantothenate from (R)-pantoate and beta-alanine
Step 1 of 1: pantoate--beta-alanine ligase (AMP-forming) (EC 6.3.2.1). Genes: NEOLEDRAFT_1139230 (A0A165PX36)
  (R)-pantoate + beta-alanine + ATP = (R)-pantothenate + AMP + diphosphate + H(+) [RHEA:10912]
